Organism: Empedobacter brevis NBRC 14943 = ATCC 43319. Proteins placed by automatic annotation (unreviewed entries).

Sub-pathway: L-tryptophan from chorismate
Step 3 of 5: phosphoribosylanthranilate isomerase (EC 5.3.1.24). Genes: trpF (EB1_06050, A0A511NDC9), trpF (EB1_18150, A0A511NGU4)
  N-(5-phospho-beta-D-ribosyl)anthranilate = 1-(2-carboxyphenylamino)-1-deoxy-D-ribulose 5-phosphate [RHEA:21540]
Step 4 of 5: indole-3-glycerol-phosphate synthase (EC 4.1.1.48). Genes: trpC (EB1_06060, A0A511NDX0)
  1-(2-carboxyphenylamino)-1-deoxy-D-ribulose 5-phosphate + H(+) = (1S,2R)-1-C-(indol-3-yl)glycerol 3-phosphate + CO2 + H2O [RHEA:23476]
Step 5 of 5: tryptophan synthase (EC 4.2.1.20). Genes: trpB (EB1_06040, A0A511NDB8), trpA (EB1_06520, A0A511NDH4)
  (1S,2R)-1-C-(indol-3-yl)glycerol 3-phosphate + L-serine = D-glyceraldehyde 3-phosphate + L-tryptophan + H2O [RHEA:10532]

Pathway: L-tryptophan biosynthesis (amino-acid biosynthesis) in Empedobacter brevis NBRC 14943 = ATCC 43319.
